Path2Models BMID000000142025: Selenocompound metabolism
Organism: Collimonas fungivorans (strain Ter331)
12 reactions and 22 genes.
The model assigns no subsystems; reactions are grouped by the KEGG pathway of their KEGG reaction, so a group may be only a fragment of its pathway. Arrows are two-way because the pipeline did not curate directions.

- 2 H(+) + 3 H2O + 3 NADP(+) + hydrogen selenide ⇌ 5 H(+) + selenous acid + 3 NADPH in the intracellular. Hydrogen selenide:NADP+ oxidoreductase (EC 1.8.1.2, 1.8.1.9), encoded by CFU_2718 or CFU_3062.
- H(+) + selenous acid + 4 glutathione ⇌ glutathione disulfide(2-) + 3 H2O + selenodiglutathione(2-) in the intracellular. R09367, no gene assigned.
- H2O + ATP + hydrogen selenide ⇌ H(+) + selenophosphate + AMP + phosphate in the intracellular. ATP:selenide, water phosphotransferase (EC 2.7.9.3), encoded by CFU_1696 or MetaCyc_GJNH_1706_MONOMER.
- H(+) + phosphate + L-selenocysteinyl-tRNA(Sec) ⇌ selenophosphate + L-seryl-tRNA(Sec) in the intracellular. selenophosphate:L-seryl-tRNASec selenium transferase (EC 2.9.1.1), encoded by CFU_0817 or MetaCyc_GJNH_823_MONOMER.
- H(+) + L-alanine zwitterion + an oxidized electron acceptor + hydrogen selenide ⇌ AH2 + L-selenocysteine zwitterion in the intracellular. L-selenocysteine selenide-lyase (L-alanine-forming) (EC 4.4.1.16), encoded by CFU_2028 or MetaCyc_GJNH_2040_MONOMER.
- 2 H(+) + selenic acid + ATP ⇌ 2 H(+) + diphosphate(3-) + adenosine 5'-phosphoselenate in the intracellular. ATP:selenate adenylyltransferase (EC 2.7.7.4), encoded by CFU_3510 or CFU_3511 or MetaCyc_GJNH_822_MONOMER or MetaCyc_GJNH_3539_MONOMER or MetaCyc_GJNH_3540_MONOMER.
- diphosphate(3-) + AMP + Sem-tRNA(Met) ⇌ L-selenomethionine + ATP + tRNA(Met) in the intracellular. Selenomethionine:tRNAMet ligase (AMP-forming) (EC 6.1.1.10), encoded by CFU_3479.
- NH4(+) + 2-oxobutanoate + methylselenol ⇌ L-selenomethionine + H2O in the intracellular. Selenomethionine methanethiol-lyase (deaminating) (EC 4.4.1.1, 4.4.1.11), encoded by CFU_1538.
- 5 H(+) + L-selenomethionine + tetrahydropteroyltri-L-glutamate(4-) ⇌ 5 H(+) + selenohomocysteine + 5-methyltetrahydropteroyltri-L-glutamate(4-) in the intracellular. 5-methyltetrahydropteroyltri-L-glutamate:L-selenohomocysteine Se-methyltransferase (EC 2.1.1.13, 2.1.1.14), encoded by CFU_1543 or CFU_4139 or MetaCyc_GJNH_1551_MONOMER.
- 2 H(+) + NH4(+) + pyruvate + selenohomocysteine ⇌ 2 H(+) + L-selenocystathionine + H2O in the intracellular. Selenocystathionine L-homocysteine-lyase (deaminating) (EC 4.4.1.8), encoded by CFU_1688 or CFU_1780 or MetaCyc_GJNH_1698_MONOMER or MetaCyc_GJNH_1791_MONOMER.
- H2O + Se-methyl-L-selenocysteine zwitterion ⇌ NH4(+) + pyruvate + methylselenol in the intracellular. Se-methyl-L-selenocysteine methaneselenol-lyase (deaminating; pyruvate-forming) (EC 4.4.1.16), encoded by CFU_2028.
- 2 H2O + 2 NADP(+) + methylselenol ⇌ 2 H(+) + Methylselenic acid + 2 NADPH in the intracellular. methaneselenol:NADP+ oxidoreductase (EC 1.8.1.9), encoded by CFU_2718 or CFU_3062.